One subsystem of EMBL GEMs Corynebacterium riegelii PUDD 83A45, a genome-scale metabolic model of Corynebacterium riegelii PUDD 83A45: 33 reactions and 10 genes.
The model file names no subsystems; reactions are grouped by the subsystem or pathway that their identifiers have in BiGG, VMH, KEGG or MetaCyc, so a group may be only a fragment of its pathway.

1. Cobalt (Co+2) ABC transporter (periplasm)
   ATP [cytosol] + Co2+ [cytosol] + H2O [cytosol] -> ADP [cytosol] + H+ [cytosol] + Phosphate [cytosol] + Co2+ [periplasm]
   Genes: AK829_RS05365 [WP_052204890_1]

2. Cobalt (Co+2) transport out via proton antiport (periplasm)
   Co2+ [cytosol] + H+ [periplasm] -> H+ [cytosol] + Co2+ [periplasm]
   Genes: AK829_RS04315 [WP_052204577_1] or AK829_RS06645 [WP_052205156_1]

3. Fe-enterobactin transport via ABC system (periplasm), EC 3.6.3.34
   ATP [cytosol] + H2O [cytosol] + Fe-enterobactin [periplasm] -> ADP [cytosol] + Fe-enterobactin [cytosol] + H+ [cytosol] + Phosphate [cytosol]

4. Fe-enterobactin reduction (Fe(III)-unloading)
   2 Fe-enterobactin + Reduced FMN -> 2 Enterochelin + 2 Fe2+ + FMN + 2 H+  (cytosol)

5. Iron (Fe+2) transport out via proton antiport (periplasm)
   Fe2+ [cytosol] + H+ [periplasm] -> H+ [cytosol] + Fe2+ [periplasm]
   Genes: AK829_RS06645 [WP_052205156_1]

6. Iron (II) transport via ABC system (periplasm)
   ATP [cytosol] + H2O [cytosol] + Fe2+ [periplasm] -> ADP [cytosol] + Fe2+ [cytosol] + H+ [cytosol] + Phosphate [cytosol]
   Genes: obgE [WP_052203298_1] or AK829_RS03305 [WP_052204239_1]

7. Ferroxidase, EC 1.16.3.1
   4 Fe2+ + 4 H+ + O2 -> 4 Fe3+ + 2 H2O  (periplasm)

8. Enterochelin transport (secretion periplasm)
   Enterochelin [periplasm] + H+ [periplasm] -> H+ [cytosol] + Enterochelin [extracellular space]

9. Mercury (Hg+2) ABC transporter (periplasm)
   ATP [cytosol] + H2O [cytosol] + Hg2+ [cytosol] -> ADP [cytosol] + H+ [cytosol] + Phosphate [cytosol] + Hg2+ [periplasm]
   Genes: AK829_RS05365 [WP_052204890_1]

10. Mercury (Hg+2) transport out via proton antiport (periplasm)
   Hg2+ [cytosol] + H+ [periplasm] -> H+ [cytosol] + Hg2+ [periplasm]
   Genes: AK829_RS06645 [WP_052205156_1]

11. Potassium transport in via proton symport (periplasm)
   H+ [periplasm] + Potassium [periplasm] -> H+ [cytosol] + Potassium [cytosol]
   Genes: AK829_RS06975 [WP_052205212_1]

12. Magnesium (Mg+2) ABC transporter (ubtake, periplasm), EC 3.6.3.2
   ATP [cytosol] + H2O [cytosol] + Magnesium [periplasm] -> ADP [cytosol] + H+ [cytosol] + Magnesium [cytosol] + Phosphate [cytosol]
   Genes: mgtE [WP_052205601_1]

13. Manganese (Mn+2) transport out via proton antiport (periplasm)
   Mn2+ [cytosol] + H+ [periplasm] -> H+ [cytosol] + Mn2+ [periplasm]
   Genes: AK829_RS04315 [WP_052204577_1] or AK829_RS06645 [WP_052205156_1]

14. Sodium transport out via proton antiport (cytoplasm to periplasm)
   Sodium [cytosol] + H+ [periplasm] -> H+ [cytosol] + Sodium [periplasm]
   Genes: AK829_RS10755 [WP_052205820_1]

15. Ammonia reversible transport (periplasm)
   Ammonium [periplasm] <-> Ammonium [cytosol]
   Genes: none (spontaneous)

16. Nitrite transport in via proton symport, reversible (periplasm)
   H+ [periplasm] + Nitrite [periplasm] <-> H+ [cytosol] + Nitrite [cytosol]
   Genes: AK829_RS07980 [WP_052205379_1]

17. O2 transport via diffusion (periplasm)
   O2 [periplasm] <-> O2 [cytosol]
   Genes: none (spontaneous)

18. Phosphate reversible transport via symport (periplasm)
   H+ [periplasm] + Phosphate [periplasm] <-> H+ [cytosol] + Phosphate [cytosol]

19. Salmochelin S4 Fe III transport via ABC system periplasm
   ATP [cytosol] + H2O [cytosol] + Salmochelin-S4-Fe-III [periplasm] -> ADP [cytosol] + H+ [cytosol] + Phosphate [cytosol] + Salmochelin-S4-Fe-III [cytosol]

20. Salmochelin S4 Fe III reduction Fe III unloading
   Reduced FMN + 2 Salmochelin-S4-Fe-III -> 2 Fe2+ + FMN + 2 H+ + 2 Salmochelin-S4  (cytosol)

21. Salmochelin S4 transport secretion periplasm
   H+ [periplasm] + Salmochelin-S4 [periplasm] -> H+ [cytosol] + Salmochelin-S4 [extracellular space]

22. Sulfate transport in via proton symport (periplasm to cytoplasm)
   H+ [periplasm] + Sulfate [periplasm] -> H+ [cytosol] + Sulfate [cytosol]
   Genes: AK829_RS05300 [WP_052204875_1]

23. Cadmium (Cd+2) ABC transporter (periplasm), EC 3.6.3.46
   ATP [cytosol] + Cadmium [cytosol] + H2O [cytosol] -> ADP [cytosol] + H+ [cytosol] + Phosphate [cytosol] + Cadmium [periplasm]
   Genes: AK829_RS05365 [WP_052204890_1]

24. Cadmium (+2) transport in via permease (no H+)
   Cadmium [periplasm] -> Cadmium [cytosol]

25. Cadmium (Cd+2) transport out via proton antiport (periplasm)
   Cadmium [cytosol] + H+ [periplasm] -> H+ [cytosol] + Cadmium [periplasm]
   Genes: AK829_RS04315 [WP_052204577_1] or AK829_RS06645 [WP_052205156_1]

26. Copper (Cu+2) ABC transporter (periplasm), EC 3.6.3.4
   ATP [cytosol] + Cu2+ [cytosol] + H2O [cytosol] -> ADP [cytosol] + H+ [cytosol] + Phosphate [cytosol] + Cu2+ [periplasm]
   Genes: AK829_RS05365 [WP_052204890_1]

27. Copper transport in via permease (no H+)
   Cu2+ [periplasm] -> Cu2+ [cytosol]

28. Nickle (Ni+2) ABC transporter (periplasm), EC 3.6.3.24
   ATP [cytosol] + H2O [cytosol] + Nickel [cytosol] -> ADP [cytosol] + H+ [cytosol] + Phosphate [cytosol] + Nickel [periplasm]
   Genes: AK829_RS05365 [WP_052204890_1]

29. Nickel (+2) transport in via permease (no H+)
   Nickel [periplasm] -> Nickel [cytosol]

30. Nickle (Ni+2) transport out via proton antiport (periplasm)
   Nickel [cytosol] + H+ [periplasm] -> H+ [cytosol] + Nickel [periplasm]
   Genes: AK829_RS04315 [WP_052204577_1] or AK829_RS06645 [WP_052205156_1]

31. Zinc (Zn+2) ABC transporter, efflux (periplasm), EC 3.6.3.5
   ATP [cytosol] + H2O [cytosol] + Zinc [cytosol] -> ADP [cytosol] + H+ [cytosol] + Phosphate [cytosol] + Zinc [periplasm]
   Genes: AK829_RS05365 [WP_052204890_1]

32. Zinc transport in via permease (no H+)
   Zinc [periplasm] -> Zinc [cytosol]

33. Zinc (Zn+2) transport out via proton antiport (periplasm)
   Zinc [cytosol] + H+ [periplasm] -> H+ [cytosol] + Zinc [periplasm]
   Genes: AK829_RS04315 [WP_052204577_1] or AK829_RS06645 [WP_052205156_1]

Subsystem: Inorganic Ion Transport and Metabolism